# Hormone signaling - Phytophthora infestans
KEGG pathway pif04081
Organism: Phytophthora infestans (Eukaryotes > Protists > Stramenopiles > Oomycetes)
Derived from the reference map by orthology, which does not show that the pathway is active here.
Class: Environmental Information Processing > Signaling molecules and interaction

Interactions and regulation (reference wiring, genes placed by orthology)
  Key: -> activation, -| inhibition, => induced expression, =| repressed expression, --- binding, -+- dissociation, ..> indirect effect, -/- lost interaction, ... state change.
  3',5'-Cyclic GMP -> PITG_11102 [PRKG1]
  3',5'-Cyclic AMP -> PITG_02429 [PKA] group (PITG_02429 [PKA], PITG_03049 [PKA], PITG_14968 [PKA], PITG_21854 [PKA])

Genes
  PITG_06376: guanine nucleotide-binding protein G(I)/G(S)/G(T) subunit beta, putative [K04536]
  PITG_02429: cAMP-dependent protein kinase catalytic subunit, putative [K04345; EC 2.7.11.11]
  PITG_03049: cAMP-dependent protein kinase catalytic subunit, putative [K04345; EC 2.7.11.11]
  PITG_14968: cAMP-dependent protein kinase catalytic subunit alpha, putative [K04345; EC 2.7.11.11]
  PITG_21854: cAMP protein kinase [K04345; EC 2.7.11.11]
  PITG_03612: G-protein alpha subunit 1 [K04534]
  PITG_11102: cGMP-dependent protein kinase, putative [K07376; EC 2.7.11.12]
  PITG_04549: Ferroportin (FP) Family [K14685]
  PITG_00569: phosphatidyl inositol kinase (PIK-B) [K00922; EC 2.7.1.153]
  PITG_06651: adiponectin receptor protein, putative [K07297]
